Poly-(R)-3-hydroxybutanoate biosynthesis in Lysobacter antibioticus

Class: Biopolymer metabolism. Proteins placed by automatic annotation (unreviewed entries).

Other members. Genes: phaC (LA76x_2372, A0A0S2DYD0), phaE (LA76x_2371, A0A0S2FAH0)
